Nucleotide excision repair - Micromonospora sp. HM134
KEGG pathway mich03420
Organism: Micromonospora sp. HM134 (Prokaryotes > Bacteria > Actinomycetota > Micromonospora)
Derived from the reference map by orthology, which does not show that the pathway is active here.
Class: Genetic Information Processing > Replication and repair

Nucleotide excision repair (NER) is a mechanism to recognize and repair bulky DNA damage caused by compounds, environmental carcinogens, and exposure to UV-light. In humans hereditary defects in the NER pathway are linked to at least three diseases: xeroderma pigmentosum (XP), Cockayne syndrome (CS), and trichothiodystrophy (TTD). The repair of damaged DNA involves at least 30 polypeptides within two different sub-pathways of NER known as transcription-coupled repair (TCR-NER) and global genome repair (GGR-NER). TCR refers to the expedited repair of lesions located in the actively transcribed strand of genes by RNA polymerase II (RNAP II). In GGR-NER the first step of damage recognition involves XPC-hHR23B complex together with XPE complex (in prokaryotes, uvrAB complex). The following steps of GGR-NER and TCR-NER are similar.

Genes
* mfd (FJK98_04725): transcription-repair coupling factor [K03723; EC 5.6.2.4]
* uvrA (FJK98_23130): excinuclease ABC subunit UvrA [K03701]
* uvrB (FJK98_23255): excinuclease ABC subunit UvrB [K03702]
* uvrC (FJK98_23110): excinuclease ABC subunit UvrC [K03703]
* FJK98_27750: ATP-dependent DNA helicase UvrD2 [K03657; EC 5.6.2.4]
* FJK98_27835: ATP-dependent helicase [K03657; EC 5.6.2.4]
* FJK98_31625: ATP-dependent helicase [K03657; EC 5.6.2.4]
* pcrA (FJK98_28290): DNA helicase PcrA [K03657; EC 5.6.2.4]
* polA (FJK98_23300): DNA polymerase I [K02335; EC 2.7.7.7]
* ligA (FJK98_06755): NAD-dependent DNA ligase LigA [K01972; EC 6.5.1.2]
* FJK98_02740: DEAD/DEAH box helicase [K10843; EC 5.6.2.4]
